Isoquinoline alkaloid biosynthesis in Caulobacter sp. (strain K31)
Subsystem of Path2Models BMID000000140986, a genome-scale metabolic model of Caulobacter sp. (strain K31). It holds 3 reactions and 5 genes.
The model assigns no subsystems; reactions are grouped by the KEGG pathway of their KEGG reaction, so a group may be only a fragment of its pathway. Arrows are two-way because the pipeline did not curate directions.

- H2O + dopamine + dioxygen <=> 3,4-dihydroxyphenylacetaldehyde + NH4(+) + hydrogen peroxide in the intracellular. 4-(2-Aminoethyl)-1,2-benzenediol:oxygen oxidoreductase(deaminating)(flavin-containing) (EC 1.4.3.21, 1.4.3.4, 1.4.3.6, 1.4.9.2), encoded by Caul_0148 or Caul_1379.
- H(+) + H2O + dioxygen + L-tyrosine zwitterion <=> H(+) + NH4(+) + 3-(4-hydroxyphenyl)pyruvate + hydrogen peroxide in the intracellular. L-Tyrosine:oxygen oxidoreductase (deaminating) (EC 1.4.3.2), encoded by Caul_1479 or Caul_3228 or Caul_3654.
- 2-oxoglutarate + L-tyrosine zwitterion <=> 3-(4-hydroxyphenyl)pyruvate + L-glutamate in the intracellular. L-tyrosine:2-oxoglutarate aminotransferase (EC 2.6.1.1, 2.6.1.5, 2.6.1.57, 2.6.1.9), encoded by Caul_1479 or Caul_3228 or Caul_3654.

Genes: Caul_0148, Caul_1379, Caul_1479, Caul_3228, Caul_3654